ERMP1
Organism: Homo sapiens
Evidence: text mining, prediction, high-throughput screens or automatic expansion of pathway diagrams; not curated as such by hand
Identifier: Q7Z2K6
Protein name: Endoplasmic reticulum metallopeptidase 1

Text-mined or predicted regulation:
1. Transcription factors without a cited paper, each regulates transcription of ERMP1: BACH1, SOX13 [ReMap, DoRothEA confidence D]; CEBPA, E2F1, E2F4, EGR1, ESR1, ETS1, FOS, FOXA1, GATA2, GATA3, HNF4A, SPI1, STAT1, TFAP2C, TP53 [PAZAR, DoRothEA confidence D]; CTCF [ARACNe-GTEx, ENCODE-proximal, PAZAR, DoRothEA confidence D]